L-threonine degradation via oxydo-reductase pathway in Flagellimonas meridianipacifica

Class: Amino-acid degradation. Proteins placed by automatic annotation (unreviewed entries).

Sub-pathway: glycine from L-threonine
Step 2 of 2: glycine C-acetyltransferase (EC 2.3.1.29). Genes: kbl (CLV81_0773, A0A2T0MGW3)
  glycine + acetyl-CoA = (2S)-2-amino-3-oxobutanoate + CoA [RHEA:20736]
